LPS lipid A biosynthesis in Tessaracoccus bendigoensis DSM 12906

Class: Bacterial outer membrane biogenesis. Proteins placed by automatic annotation (unreviewed entries).

Member: UDP-N-acetylglucosamine diphosphorylase (EC 2.7.7.23); glucosamine-1-phosphate N-acetyltransferase (EC 2.3.1.157). Genes: glmU (SAMN02745244_02179, A0A1M6I5E7)
  N-acetyl-alpha-D-glucosamine 1-phosphate + UTP + H(+) = UDP-N-acetyl-alpha-D-glucosamine + diphosphate [RHEA:13509]
  alpha-D-glucosamine 1-phosphate + acetyl-CoA = N-acetyl-alpha-D-glucosamine 1-phosphate + CoA + H(+) [RHEA:13725]
